A KEGG organism pathway
Organism: Atta colombica (Eukaryotes > Animals > Insects > Hymenoptera)
Derived from the reference map by orthology, which does not show that the pathway is active here.
Only part of this genome's gene assignments is listed here.

Interactions and regulation (reference wiring, genes placed by orthology):
* HtrA2 inhibits Diap2.
* Diap2 inhibits 108692452 [CASP7]/108693570 [CASP7].
* Septin4 inhibits Diap2.
* Dredd activates 108692452 [CASP7]/108693570 [CASP7].
* wgn indirectly activates bsk.
* bsk indirectly activates 108686929 [APAF1].
* 108686929 [APAF1] activates Dronc.
* Dronc activates 108692452 [CASP7]/108693570 [CASP7].
* 108695024 [BIRC7_8]/108695065 [BIRC7_8] inhibits 108692452 [CASP7]/108693570 [CASP7].
* 108695024 [BIRC7_8]/108695065 [BIRC7_8] inhibits Dronc by ubiquitination.

Genes:
* 108686929: apoptotic protease-activating factor [K02084]
* 108692452: caspase-1-like [K04397; EC 3.4.22.60]
* 108693570: caspase-1-like [K04397; EC 3.4.22.60]
* Dredd (108689132): LOW QUALITY PROTEIN: caspase-8-like [K04398; EC 3.4.22.61]
* bsk (108691079): stress-activated protein kinase JNK [K04440; EC 2.7.11.24]
* 108692260: Bcl-2-like 1 (apoptosis regulator Bcl-X) [K04570]
* Atg6 (108687282): beclin [K08334]
* HtrA2 (108687336): serine protease HTRA2, mitochondrial [K08669; EC 3.4.21.108]
* Bruce (108684836): baculoviral IAP repeat-containing protein 6 [K10586; EC 2.3.2.23]
* Diap2 (108695029): baculoviral IAP repeat-containing protein 7-like isoform X1 [K16060]
* 108695024: baculoviral IAP repeat-containing protein 7-B-like [K16061]
* 108695065: LOW QUALITY PROTEIN: putative inhibitor of apoptosis [K16061]
* wgn (108692922): wengen [K16679]
* Septin4 (108691568): septin 4 [K16943]
* Dronc (108692342): caspase Dronc [K20009; EC 3.4.22.-]

The pathway described above: Apoptosis - multiple species - Atta colombica
KEGG pathway acoc04215
Class: Cellular Processes > Cell growth and death
